# Tp57577_TGAC_v2_gene13130 targets (part 2 of 2)

Organism: Trifolium pratense
Source: PlantRegMap
Method: promoter scan with the factor's binding motif, no further support

Genes with the motif in their promoter, continued:
Tp57577_TGAC_v2_gene2876 Tp57577_TGAC_v2_gene28804 Tp57577_TGAC_v2_gene28818 Tp57577_TGAC_v2_gene28832 Tp57577_TGAC_v2_gene28867 Tp57577_TGAC_v2_gene28877 Tp57577_TGAC_v2_gene28886 Tp57577_TGAC_v2_gene28909 Tp57577_TGAC_v2_gene28986 Tp57577_TGAC_v2_gene29038 Tp57577_TGAC_v2_gene29062 Tp57577_TGAC_v2_gene29067 Tp57577_TGAC_v2_gene29071 Tp57577_TGAC_v2_gene2908 Tp57577_TGAC_v2_gene29085 Tp57577_TGAC_v2_gene29120 Tp57577_TGAC_v2_gene29156 Tp57577_TGAC_v2_gene29158 Tp57577_TGAC_v2_gene29181 Tp57577_TGAC_v2_gene29188 Tp57577_TGAC_v2_gene29216 Tp57577_TGAC_v2_gene29232 Tp57577_TGAC_v2_gene29256 Tp57577_TGAC_v2_gene29303 Tp57577_TGAC_v2_gene29359
Tp57577_TGAC_v2_gene29363 Tp57577_TGAC_v2_gene2938 Tp57577_TGAC_v2_gene29391 Tp57577_TGAC_v2_gene29440 Tp57577_TGAC_v2_gene2946 Tp57577_TGAC_v2_gene29471 Tp57577_TGAC_v2_gene29560 Tp57577_TGAC_v2_gene29591 Tp57577_TGAC_v2_gene29593 Tp57577_TGAC_v2_gene29617 Tp57577_TGAC_v2_gene29642 Tp57577_TGAC_v2_gene29652 Tp57577_TGAC_v2_gene29678 Tp57577_TGAC_v2_gene29680 Tp57577_TGAC_v2_gene29779 Tp57577_TGAC_v2_gene2985 Tp57577_TGAC_v2_gene29857 Tp57577_TGAC_v2_gene29897 Tp57577_TGAC_v2_gene29931 Tp57577_TGAC_v2_gene29934 Tp57577_TGAC_v2_gene29952 Tp57577_TGAC_v2_gene2998 Tp57577_TGAC_v2_gene30083 Tp57577_TGAC_v2_gene30144 Tp57577_TGAC_v2_gene30162
Tp57577_TGAC_v2_gene3018 Tp57577_TGAC_v2_gene3020 Tp57577_TGAC_v2_gene30209 Tp57577_TGAC_v2_gene30237 Tp57577_TGAC_v2_gene30263 Tp57577_TGAC_v2_gene30312 Tp57577_TGAC_v2_gene30328 Tp57577_TGAC_v2_gene30350 Tp57577_TGAC_v2_gene30356 Tp57577_TGAC_v2_gene30505 Tp57577_TGAC_v2_gene30541 Tp57577_TGAC_v2_gene30587 Tp57577_TGAC_v2_gene3060 Tp57577_TGAC_v2_gene30605 Tp57577_TGAC_v2_gene30606 Tp57577_TGAC_v2_gene30692 Tp57577_TGAC_v2_gene30726 Tp57577_TGAC_v2_gene3073 Tp57577_TGAC_v2_gene30783 Tp57577_TGAC_v2_gene30788 Tp57577_TGAC_v2_gene30817 Tp57577_TGAC_v2_gene30881 Tp57577_TGAC_v2_gene30963 Tp57577_TGAC_v2_gene31014 Tp57577_TGAC_v2_gene31021
Tp57577_TGAC_v2_gene31031 Tp57577_TGAC_v2_gene31050 Tp57577_TGAC_v2_gene31090 Tp57577_TGAC_v2_gene3112 Tp57577_TGAC_v2_gene3113 Tp57577_TGAC_v2_gene3116 Tp57577_TGAC_v2_gene31188 Tp57577_TGAC_v2_gene31265 Tp57577_TGAC_v2_gene3135 Tp57577_TGAC_v2_gene31358 Tp57577_TGAC_v2_gene3136 Tp57577_TGAC_v2_gene31371 Tp57577_TGAC_v2_gene31399 Tp57577_TGAC_v2_gene31434 Tp57577_TGAC_v2_gene31437 Tp57577_TGAC_v2_gene31442 Tp57577_TGAC_v2_gene31471 Tp57577_TGAC_v2_gene31532 Tp57577_TGAC_v2_gene31534 Tp57577_TGAC_v2_gene31577 Tp57577_TGAC_v2_gene31611 Tp57577_TGAC_v2_gene31621 Tp57577_TGAC_v2_gene31622 Tp57577_TGAC_v2_gene31631 Tp57577_TGAC_v2_gene31635
Tp57577_TGAC_v2_gene31642 Tp57577_TGAC_v2_gene31696 Tp57577_TGAC_v2_gene31760 Tp57577_TGAC_v2_gene31773 Tp57577_TGAC_v2_gene31806 Tp57577_TGAC_v2_gene31836 Tp57577_TGAC_v2_gene31846 Tp57577_TGAC_v2_gene31893 Tp57577_TGAC_v2_gene31913 Tp57577_TGAC_v2_gene31922 Tp57577_TGAC_v2_gene31936 Tp57577_TGAC_v2_gene31939 Tp57577_TGAC_v2_gene31943 Tp57577_TGAC_v2_gene31958 Tp57577_TGAC_v2_gene31974 Tp57577_TGAC_v2_gene31976 Tp57577_TGAC_v2_gene31977 Tp57577_TGAC_v2_gene32004 Tp57577_TGAC_v2_gene32069 Tp57577_TGAC_v2_gene32098 Tp57577_TGAC_v2_gene32127 Tp57577_TGAC_v2_gene32140 Tp57577_TGAC_v2_gene32161 Tp57577_TGAC_v2_gene32172 Tp57577_TGAC_v2_gene32215
Tp57577_TGAC_v2_gene32218 Tp57577_TGAC_v2_gene32256 Tp57577_TGAC_v2_gene32287 Tp57577_TGAC_v2_gene32309 Tp57577_TGAC_v2_gene32348 Tp57577_TGAC_v2_gene32372 Tp57577_TGAC_v2_gene32395 Tp57577_TGAC_v2_gene324 Tp57577_TGAC_v2_gene32419 Tp57577_TGAC_v2_gene32435 Tp57577_TGAC_v2_gene3245 Tp57577_TGAC_v2_gene325 Tp57577_TGAC_v2_gene3250 Tp57577_TGAC_v2_gene32576 Tp57577_TGAC_v2_gene32582 Tp57577_TGAC_v2_gene32604 Tp57577_TGAC_v2_gene32611 Tp57577_TGAC_v2_gene32640 Tp57577_TGAC_v2_gene32705 Tp57577_TGAC_v2_gene32720 Tp57577_TGAC_v2_gene3274 Tp57577_TGAC_v2_gene32762 Tp57577_TGAC_v2_gene32784 Tp57577_TGAC_v2_gene32786 Tp57577_TGAC_v2_gene32792
Tp57577_TGAC_v2_gene32797 Tp57577_TGAC_v2_gene32805 Tp57577_TGAC_v2_gene32842 Tp57577_TGAC_v2_gene32861 Tp57577_TGAC_v2_gene32882 Tp57577_TGAC_v2_gene33017 Tp57577_TGAC_v2_gene33019 Tp57577_TGAC_v2_gene33031 Tp57577_TGAC_v2_gene33103 Tp57577_TGAC_v2_gene33154 Tp57577_TGAC_v2_gene33174 Tp57577_TGAC_v2_gene33196 Tp57577_TGAC_v2_gene3324 Tp57577_TGAC_v2_gene3329 Tp57577_TGAC_v2_gene33362 Tp57577_TGAC_v2_gene33384 Tp57577_TGAC_v2_gene33431 Tp57577_TGAC_v2_gene33449 Tp57577_TGAC_v2_gene33491 Tp57577_TGAC_v2_gene33530 Tp57577_TGAC_v2_gene33547 Tp57577_TGAC_v2_gene33572 Tp57577_TGAC_v2_gene33579 Tp57577_TGAC_v2_gene33622 Tp57577_TGAC_v2_gene33664
Tp57577_TGAC_v2_gene33699 Tp57577_TGAC_v2_gene3372 Tp57577_TGAC_v2_gene33809 Tp57577_TGAC_v2_gene33822 Tp57577_TGAC_v2_gene33834 Tp57577_TGAC_v2_gene33851 Tp57577_TGAC_v2_gene33852 Tp57577_TGAC_v2_gene33862 Tp57577_TGAC_v2_gene33864 Tp57577_TGAC_v2_gene33889 Tp57577_TGAC_v2_gene33894 Tp57577_TGAC_v2_gene33898 Tp57577_TGAC_v2_gene3391 Tp57577_TGAC_v2_gene33929 Tp57577_TGAC_v2_gene33938 Tp57577_TGAC_v2_gene33944 Tp57577_TGAC_v2_gene33954 Tp57577_TGAC_v2_gene33986 Tp57577_TGAC_v2_gene34003 Tp57577_TGAC_v2_gene34019 Tp57577_TGAC_v2_gene34026 Tp57577_TGAC_v2_gene34047 Tp57577_TGAC_v2_gene34055 Tp57577_TGAC_v2_gene34088 Tp57577_TGAC_v2_gene34104
Tp57577_TGAC_v2_gene34105 Tp57577_TGAC_v2_gene34112 Tp57577_TGAC_v2_gene34173 Tp57577_TGAC_v2_gene34186 Tp57577_TGAC_v2_gene34196 Tp57577_TGAC_v2_gene34235 Tp57577_TGAC_v2_gene34279 Tp57577_TGAC_v2_gene34292 Tp57577_TGAC_v2_gene34294 Tp57577_TGAC_v2_gene34352 Tp57577_TGAC_v2_gene34395 Tp57577_TGAC_v2_gene34414 Tp57577_TGAC_v2_gene34446 Tp57577_TGAC_v2_gene34495 Tp57577_TGAC_v2_gene3451 Tp57577_TGAC_v2_gene34525 Tp57577_TGAC_v2_gene34526 Tp57577_TGAC_v2_gene34527 Tp57577_TGAC_v2_gene34534 Tp57577_TGAC_v2_gene3454 Tp57577_TGAC_v2_gene34569 Tp57577_TGAC_v2_gene34573 Tp57577_TGAC_v2_gene34630 Tp57577_TGAC_v2_gene34640 Tp57577_TGAC_v2_gene34694
Tp57577_TGAC_v2_gene34749 Tp57577_TGAC_v2_gene34757 Tp57577_TGAC_v2_gene34801 Tp57577_TGAC_v2_gene34846 Tp57577_TGAC_v2_gene34848 Tp57577_TGAC_v2_gene34855 Tp57577_TGAC_v2_gene34856 Tp57577_TGAC_v2_gene34887 Tp57577_TGAC_v2_gene34897 Tp57577_TGAC_v2_gene34920 Tp57577_TGAC_v2_gene34946 Tp57577_TGAC_v2_gene35117 Tp57577_TGAC_v2_gene35124 Tp57577_TGAC_v2_gene35153 Tp57577_TGAC_v2_gene35175 Tp57577_TGAC_v2_gene35228 Tp57577_TGAC_v2_gene35255 Tp57577_TGAC_v2_gene35274 Tp57577_TGAC_v2_gene35326 Tp57577_TGAC_v2_gene35330 Tp57577_TGAC_v2_gene35399 Tp57577_TGAC_v2_gene35431 Tp57577_TGAC_v2_gene35537 Tp57577_TGAC_v2_gene35541 Tp57577_TGAC_v2_gene35549
Tp57577_TGAC_v2_gene35560 Tp57577_TGAC_v2_gene35563 Tp57577_TGAC_v2_gene35569 Tp57577_TGAC_v2_gene35578 Tp57577_TGAC_v2_gene35605 Tp57577_TGAC_v2_gene35607 Tp57577_TGAC_v2_gene35613 Tp57577_TGAC_v2_gene35637 Tp57577_TGAC_v2_gene35667 Tp57577_TGAC_v2_gene35727 Tp57577_TGAC_v2_gene35792 Tp57577_TGAC_v2_gene3582 Tp57577_TGAC_v2_gene35922 Tp57577_TGAC_v2_gene35986 Tp57577_TGAC_v2_gene36077 Tp57577_TGAC_v2_gene36092 Tp57577_TGAC_v2_gene36115 Tp57577_TGAC_v2_gene36127 Tp57577_TGAC_v2_gene36128 Tp57577_TGAC_v2_gene36166 Tp57577_TGAC_v2_gene36183 Tp57577_TGAC_v2_gene36286 Tp57577_TGAC_v2_gene3634 Tp57577_TGAC_v2_gene36364 Tp57577_TGAC_v2_gene36416
Tp57577_TGAC_v2_gene36428 Tp57577_TGAC_v2_gene36467 Tp57577_TGAC_v2_gene36468 Tp57577_TGAC_v2_gene36469 Tp57577_TGAC_v2_gene3647 Tp57577_TGAC_v2_gene36475 Tp57577_TGAC_v2_gene36628 Tp57577_TGAC_v2_gene3667 Tp57577_TGAC_v2_gene3668 Tp57577_TGAC_v2_gene36718 Tp57577_TGAC_v2_gene36720 Tp57577_TGAC_v2_gene36754 Tp57577_TGAC_v2_gene36841 Tp57577_TGAC_v2_gene36895 Tp57577_TGAC_v2_gene36914 Tp57577_TGAC_v2_gene36923 Tp57577_TGAC_v2_gene36924 Tp57577_TGAC_v2_gene36999 Tp57577_TGAC_v2_gene3701 Tp57577_TGAC_v2_gene37036 Tp57577_TGAC_v2_gene37052 Tp57577_TGAC_v2_gene37066 Tp57577_TGAC_v2_gene37077 Tp57577_TGAC_v2_gene37083 Tp57577_TGAC_v2_gene37107
Tp57577_TGAC_v2_gene37116 Tp57577_TGAC_v2_gene37130 Tp57577_TGAC_v2_gene3715 Tp57577_TGAC_v2_gene37188 Tp57577_TGAC_v2_gene37193 Tp57577_TGAC_v2_gene37249 Tp57577_TGAC_v2_gene37266 Tp57577_TGAC_v2_gene37287 Tp57577_TGAC_v2_gene37370 Tp57577_TGAC_v2_gene37401 Tp57577_TGAC_v2_gene37406 Tp57577_TGAC_v2_gene37415 Tp57577_TGAC_v2_gene37420 Tp57577_TGAC_v2_gene37427 Tp57577_TGAC_v2_gene37461 Tp57577_TGAC_v2_gene37508 Tp57577_TGAC_v2_gene37535 Tp57577_TGAC_v2_gene37551 Tp57577_TGAC_v2_gene37609 Tp57577_TGAC_v2_gene3765 Tp57577_TGAC_v2_gene37680 Tp57577_TGAC_v2_gene37685 Tp57577_TGAC_v2_gene3772 Tp57577_TGAC_v2_gene37747 Tp57577_TGAC_v2_gene37811
Tp57577_TGAC_v2_gene37842 Tp57577_TGAC_v2_gene37948 Tp57577_TGAC_v2_gene37950 Tp57577_TGAC_v2_gene37952 Tp57577_TGAC_v2_gene38014 Tp57577_TGAC_v2_gene3802 Tp57577_TGAC_v2_gene38037 Tp57577_TGAC_v2_gene38040 Tp57577_TGAC_v2_gene38099 Tp57577_TGAC_v2_gene38101 Tp57577_TGAC_v2_gene38114 Tp57577_TGAC_v2_gene38118 Tp57577_TGAC_v2_gene3812 Tp57577_TGAC_v2_gene38130 Tp57577_TGAC_v2_gene38148 Tp57577_TGAC_v2_gene38154 Tp57577_TGAC_v2_gene38164 Tp57577_TGAC_v2_gene38166 Tp57577_TGAC_v2_gene38296 Tp57577_TGAC_v2_gene38312 Tp57577_TGAC_v2_gene38328 Tp57577_TGAC_v2_gene38377 Tp57577_TGAC_v2_gene38388 Tp57577_TGAC_v2_gene3847 Tp57577_TGAC_v2_gene38578
Tp57577_TGAC_v2_gene38626 Tp57577_TGAC_v2_gene38734 Tp57577_TGAC_v2_gene38760 Tp57577_TGAC_v2_gene38767 Tp57577_TGAC_v2_gene38873 Tp57577_TGAC_v2_gene38896 Tp57577_TGAC_v2_gene38970 Tp57577_TGAC_v2_gene38981 Tp57577_TGAC_v2_gene39002 Tp57577_TGAC_v2_gene39013 Tp57577_TGAC_v2_gene39015 Tp57577_TGAC_v2_gene39074 Tp57577_TGAC_v2_gene39077 Tp57577_TGAC_v2_gene39118 Tp57577_TGAC_v2_gene39128 Tp57577_TGAC_v2_gene39152 Tp57577_TGAC_v2_gene39179 Tp57577_TGAC_v2_gene39232 Tp57577_TGAC_v2_gene39267 Tp57577_TGAC_v2_gene39298 Tp57577_TGAC_v2_gene39302 Tp57577_TGAC_v2_gene39384 Tp57577_TGAC_v2_gene3939 Tp57577_TGAC_v2_gene39417 Tp57577_TGAC_v2_gene39500
Tp57577_TGAC_v2_gene39596 Tp57577_TGAC_v2_gene39602 Tp57577_TGAC_v2_gene39603 Tp57577_TGAC_v2_gene39637 Tp57577_TGAC_v2_gene39663 Tp57577_TGAC_v2_gene39730 Tp57577_TGAC_v2_gene39747 Tp57577_TGAC_v2_gene39784 Tp57577_TGAC_v2_gene39822 Tp57577_TGAC_v2_gene3984 Tp57577_TGAC_v2_gene39897 Tp57577_TGAC_v2_gene4004 Tp57577_TGAC_v2_gene40078 Tp57577_TGAC_v2_gene40083 Tp57577_TGAC_v2_gene4009 Tp57577_TGAC_v2_gene40091 Tp57577_TGAC_v2_gene40155 Tp57577_TGAC_v2_gene4016 Tp57577_TGAC_v2_gene40167 Tp57577_TGAC_v2_gene40209 Tp57577_TGAC_v2_gene40219 Tp57577_TGAC_v2_gene40327 Tp57577_TGAC_v2_gene40342 Tp57577_TGAC_v2_gene40370 Tp57577_TGAC_v2_gene40372
Tp57577_TGAC_v2_gene40381 Tp57577_TGAC_v2_gene40387 Tp57577_TGAC_v2_gene40398 Tp57577_TGAC_v2_gene40401 Tp57577_TGAC_v2_gene40419 Tp57577_TGAC_v2_gene40461 Tp57577_TGAC_v2_gene40508 Tp57577_TGAC_v2_gene4055 Tp57577_TGAC_v2_gene40630 Tp57577_TGAC_v2_gene40666 Tp57577_TGAC_v2_gene40748 Tp57577_TGAC_v2_gene40758 Tp57577_TGAC_v2_gene4081 Tp57577_TGAC_v2_gene40864 Tp57577_TGAC_v2_gene4110 Tp57577_TGAC_v2_gene4121 Tp57577_TGAC_v2_gene4127 Tp57577_TGAC_v2_gene4191 Tp57577_TGAC_v2_gene4203 Tp57577_TGAC_v2_gene4234 Tp57577_TGAC_v2_gene4243 Tp57577_TGAC_v2_gene4325 Tp57577_TGAC_v2_gene4339 Tp57577_TGAC_v2_gene4345 Tp57577_TGAC_v2_gene4367
Tp57577_TGAC_v2_gene4409 Tp57577_TGAC_v2_gene4459 Tp57577_TGAC_v2_gene4486 Tp57577_TGAC_v2_gene4588 Tp57577_TGAC_v2_gene4617 Tp57577_TGAC_v2_gene4629 Tp57577_TGAC_v2_gene4635 Tp57577_TGAC_v2_gene4695 Tp57577_TGAC_v2_gene4725 Tp57577_TGAC_v2_gene4773 Tp57577_TGAC_v2_gene4774 Tp57577_TGAC_v2_gene4776 Tp57577_TGAC_v2_gene4835 Tp57577_TGAC_v2_gene4839 Tp57577_TGAC_v2_gene4868 Tp57577_TGAC_v2_gene4887 Tp57577_TGAC_v2_gene4893 Tp57577_TGAC_v2_gene4899 Tp57577_TGAC_v2_gene4901 Tp57577_TGAC_v2_gene4908 Tp57577_TGAC_v2_gene4960 Tp57577_TGAC_v2_gene506 Tp57577_TGAC_v2_gene511 Tp57577_TGAC_v2_gene5112 Tp57577_TGAC_v2_gene5129
Tp57577_TGAC_v2_gene5132 Tp57577_TGAC_v2_gene5166 Tp57577_TGAC_v2_gene5198 Tp57577_TGAC_v2_gene522 Tp57577_TGAC_v2_gene5276 Tp57577_TGAC_v2_gene5317 Tp57577_TGAC_v2_gene5321 Tp57577_TGAC_v2_gene5362 Tp57577_TGAC_v2_gene5382 Tp57577_TGAC_v2_gene5426 Tp57577_TGAC_v2_gene5496 Tp57577_TGAC_v2_gene5532 Tp57577_TGAC_v2_gene5665 Tp57577_TGAC_v2_gene5695 Tp57577_TGAC_v2_gene5711 Tp57577_TGAC_v2_gene5748 Tp57577_TGAC_v2_gene5753 Tp57577_TGAC_v2_gene5756 Tp57577_TGAC_v2_gene5769 Tp57577_TGAC_v2_gene577 Tp57577_TGAC_v2_gene5784 Tp57577_TGAC_v2_gene5827 Tp57577_TGAC_v2_gene5853 Tp57577_TGAC_v2_gene5859 Tp57577_TGAC_v2_gene5870
Tp57577_TGAC_v2_gene5886 Tp57577_TGAC_v2_gene5906 Tp57577_TGAC_v2_gene5944 Tp57577_TGAC_v2_gene5947 Tp57577_TGAC_v2_gene5951 Tp57577_TGAC_v2_gene5953 Tp57577_TGAC_v2_gene5983 Tp57577_TGAC_v2_gene5986 Tp57577_TGAC_v2_gene5996 Tp57577_TGAC_v2_gene60 Tp57577_TGAC_v2_gene6080 Tp57577_TGAC_v2_gene6118 Tp57577_TGAC_v2_gene6146 Tp57577_TGAC_v2_gene6150 Tp57577_TGAC_v2_gene6161 Tp57577_TGAC_v2_gene6192 Tp57577_TGAC_v2_gene6195 Tp57577_TGAC_v2_gene6199 Tp57577_TGAC_v2_gene6207 Tp57577_TGAC_v2_gene624 Tp57577_TGAC_v2_gene6254 Tp57577_TGAC_v2_gene6288 Tp57577_TGAC_v2_gene6374 Tp57577_TGAC_v2_gene6473 Tp57577_TGAC_v2_gene649
Tp57577_TGAC_v2_gene6508 Tp57577_TGAC_v2_gene6523 Tp57577_TGAC_v2_gene6550 Tp57577_TGAC_v2_gene6562 Tp57577_TGAC_v2_gene6599 Tp57577_TGAC_v2_gene6663 Tp57577_TGAC_v2_gene6744 Tp57577_TGAC_v2_gene6789 Tp57577_TGAC_v2_gene6876 Tp57577_TGAC_v2_gene6878 Tp57577_TGAC_v2_gene6922 Tp57577_TGAC_v2_gene6986 Tp57577_TGAC_v2_gene6999 Tp57577_TGAC_v2_gene7002 Tp57577_TGAC_v2_gene7009 Tp57577_TGAC_v2_gene7029 Tp57577_TGAC_v2_gene7035 Tp57577_TGAC_v2_gene7110 Tp57577_TGAC_v2_gene7125 Tp57577_TGAC_v2_gene7245 Tp57577_TGAC_v2_gene726 Tp57577_TGAC_v2_gene7277 Tp57577_TGAC_v2_gene7309 Tp57577_TGAC_v2_gene7319 Tp57577_TGAC_v2_gene740
Tp57577_TGAC_v2_gene7459 Tp57577_TGAC_v2_gene7476 Tp57577_TGAC_v2_gene7484 Tp57577_TGAC_v2_gene750 Tp57577_TGAC_v2_gene7513 Tp57577_TGAC_v2_gene7532 Tp57577_TGAC_v2_gene765 Tp57577_TGAC_v2_gene7672 Tp57577_TGAC_v2_gene7679 Tp57577_TGAC_v2_gene7717 Tp57577_TGAC_v2_gene7745 Tp57577_TGAC_v2_gene7753 Tp57577_TGAC_v2_gene7766 Tp57577_TGAC_v2_gene7827 Tp57577_TGAC_v2_gene7896 Tp57577_TGAC_v2_gene8020 Tp57577_TGAC_v2_gene8030 Tp57577_TGAC_v2_gene8070 Tp57577_TGAC_v2_gene809 Tp57577_TGAC_v2_gene8145 Tp57577_TGAC_v2_gene8180 Tp57577_TGAC_v2_gene8236 Tp57577_TGAC_v2_gene8250 Tp57577_TGAC_v2_gene8288 Tp57577_TGAC_v2_gene8397
Tp57577_TGAC_v2_gene8407 Tp57577_TGAC_v2_gene8418 Tp57577_TGAC_v2_gene8458 Tp57577_TGAC_v2_gene8460 Tp57577_TGAC_v2_gene8478 Tp57577_TGAC_v2_gene8517 Tp57577_TGAC_v2_gene8572 Tp57577_TGAC_v2_gene8578 Tp57577_TGAC_v2_gene8653 Tp57577_TGAC_v2_gene872 Tp57577_TGAC_v2_gene8725 Tp57577_TGAC_v2_gene8746 Tp57577_TGAC_v2_gene8779 Tp57577_TGAC_v2_gene8789 Tp57577_TGAC_v2_gene8850 Tp57577_TGAC_v2_gene8851 Tp57577_TGAC_v2_gene8858 Tp57577_TGAC_v2_gene8869 Tp57577_TGAC_v2_gene8879 Tp57577_TGAC_v2_gene8883 Tp57577_TGAC_v2_gene8938 Tp57577_TGAC_v2_gene8939 Tp57577_TGAC_v2_gene8947 Tp57577_TGAC_v2_gene8977 Tp57577_TGAC_v2_gene8983
Tp57577_TGAC_v2_gene8988 Tp57577_TGAC_v2_gene8989 Tp57577_TGAC_v2_gene9043 Tp57577_TGAC_v2_gene9090 Tp57577_TGAC_v2_gene9105 Tp57577_TGAC_v2_gene9121 Tp57577_TGAC_v2_gene9142 Tp57577_TGAC_v2_gene9164 Tp57577_TGAC_v2_gene9168 Tp57577_TGAC_v2_gene9225 Tp57577_TGAC_v2_gene9250 Tp57577_TGAC_v2_gene9253 Tp57577_TGAC_v2_gene9257 Tp57577_TGAC_v2_gene9264 Tp57577_TGAC_v2_gene929 Tp57577_TGAC_v2_gene9326 Tp57577_TGAC_v2_gene9333 Tp57577_TGAC_v2_gene9370 Tp57577_TGAC_v2_gene9407 Tp57577_TGAC_v2_gene9414 Tp57577_TGAC_v2_gene9426 Tp57577_TGAC_v2_gene9437 Tp57577_TGAC_v2_gene9453 Tp57577_TGAC_v2_gene9497 Tp57577_TGAC_v2_gene957
Tp57577_TGAC_v2_gene9574 Tp57577_TGAC_v2_gene9588 Tp57577_TGAC_v2_gene9616 Tp57577_TGAC_v2_gene9649 Tp57577_TGAC_v2_gene9665 Tp57577_TGAC_v2_gene9669 Tp57577_TGAC_v2_gene9715 Tp57577_TGAC_v2_gene9718 Tp57577_TGAC_v2_gene9725 Tp57577_TGAC_v2_gene9739 Tp57577_TGAC_v2_gene9778 Tp57577_TGAC_v2_gene980 Tp57577_TGAC_v2_gene9856 Tp57577_TGAC_v2_gene9882 Tp57577_TGAC_v2_gene9914
